Organism: Desulfurispira natronophila. Proteins placed by automatic annotation (unreviewed entries).

Member: beta-ketoacyl-[acyl-carrier-protein] synthase III (EC 2.3.1.180). Genes: fabH (HNR37_001341, A0A7W7Y4T1)
  malonyl-[ACP] + acetyl-CoA + H(+) = 3-oxobutanoyl-[ACP] + CO2 + CoA [RHEA:12080]
Member: 3-oxoacyl-[acyl-carrier-protein] reductase (EC 1.1.1.100). Genes: HNR37_001339 (A0A7W8DH52)
  a (3R)-hydroxyacyl-[ACP] + NADP(+) = a 3-oxoacyl-[ACP] + NADPH + H(+) [RHEA:17397]
Member: beta-ketoacyl-[acyl-carrier-protein] synthase I (EC 2.3.1.41); beta-ketoacyl-[acyl-carrier-protein] synthase II (EC 2.3.1.179). Genes: HNR37_001336 (A0A7W8DH41)
  a fatty acyl-[ACP] + malonyl-[ACP] + H(+) = a 3-oxoacyl-[ACP] + holo-[ACP] + CO2 [RHEA:22836]
  (9Z)-hexadecenoyl-[ACP] + malonyl-[ACP] + H(+) = 3-oxo-(11Z)-octadecenoyl-[ACP] + holo-[ACP] + CO2 [RHEA:55040]
Other members. Genes: acpP (HNR37_001337, A0A7W8DH11), HNR37_001901 (A0A7W8DHR4)

Pathway: fatty acid biosynthesis (lipid metabolism) in Desulfurispira natronophila.
